# Nitrotoluene degradation - Gilliamella apis
KEGG pathway gaq00633
Organism: Gilliamella apis (Prokaryotes > Bacteria > other Gammaproteobacteria > Gilliamella)
Derived from the reference map by orthology, which does not show that the pathway is active here.
Class: Metabolism > Xenobiotics biodegradation and metabolism

[Reactions]
Trinitrotoluene => 4-Hydroxylamino-2,6-dinitrotoluene. Trinitrotoluene + 2 NADPH + 2 H+ <=> 4-Hydroxylamino-2,6-dinitrotoluene + 2 NADP+ + H2O (R08014, EC 1.-.-.-). Catalysed by nitroreductase: nfsA (RAM11_03795); nitroreductase / dihydropteridine reductase: nfsB (RAM11_10580).
Trinitrotoluene => 4-Hydroxylamino-2,6-dinitrotoluene. Trinitrotoluene + 2 NADH + 2 H+ <=> 4-Hydroxylamino-2,6-dinitrotoluene + 2 NAD+ + H2O (R08017, EC 1.-.-.-). Catalysed by nitroreductase: nfsA; nitroreductase / dihydropteridine reductase: nfsB.
Trinitrotoluene => 2-Hydroxylamino-4,6-dinitrotoluene. Trinitrotoluene + 2 NADH + 2 H+ <=> 2-Hydroxylamino-4,6-dinitrotoluene + 2 NAD+ + H2O (R08042, EC 1.-.-.-). Catalysed by nitroreductase: nfsA; nitroreductase / dihydropteridine reductase: nfsB.
